Dimethylallyl diphosphate biosynthesis in Oricola cellulosilytica

Class: Isoprenoid biosynthesis. Proteins placed by automatic annotation (unreviewed entries).

Sub-pathway: dimethylallyl diphosphate from (2E)-4-hydroxy-3-methylbutenyl diphosphate
Step 1 of 1: 4-hydroxy-3-methylbut-2-enyl diphosphate reductase (EC 1.17.7.4). Genes: ispH (E0D97_13420, A0A4R0P8S4)
  isopentenyl diphosphate + 2 oxidized [2Fe-2S]-[ferredoxin] + H2O = (2E)-4-hydroxy-3-methylbut-2-enyl diphosphate + 2 reduced [2Fe-2S]-[ferredoxin] + 2 H(+) [RHEA:24488]
  dimethylallyl diphosphate + 2 oxidized [2Fe-2S]-[ferredoxin] + H2O = (2E)-4-hydroxy-3-methylbut-2-enyl diphosphate + 2 reduced [2Fe-2S]-[ferredoxin] + 2 H(+) [RHEA:24825]
